Organism: Geodermatophilus normandii. Proteins placed by automatic annotation (unreviewed entries).

Sub-pathway: FAD from FMN
Step 1 of 1: FAD synthase (EC 2.7.7.2); riboflavin kinase (EC 2.7.1.26). Genes: JD79_02469 (A0A317QNX5)
  FMN + ATP + H(+) = FAD + diphosphate [RHEA:17237]
  riboflavin + ATP = FMN + ADP + H(+) [RHEA:14357]

Pathway: FAD biosynthesis (cofactor biosynthesis) in Geodermatophilus normandii.
